# Scyl2
Organism: Rattus norvegicus (translated from human by orthology)
Modification: phosphorylation
Evidence: text mining, prediction, high-throughput screens or automatic expansion of pathway diagrams; not curated as such by hand; the effect may be indirect

Proteins and sites reported downstream:
1. Hspa1l: Thr224 [PhosphoNetworks]; Thr479 [PhosphoNetworks]